Lysine biosynthesis in Pustulibacterium marinum CGMCC 1 12333
Subsystem of EMBL GEMs Pustulibacterium marinum CGMCC 1 12333, a genome-scale metabolic model of Pustulibacterium marinum CGMCC 1 12333. It holds 4 reactions and 3 genes.
The model file names no subsystems; reactions are grouped by the subsystem or pathway that their identifiers have in BiGG, VMH, KEGG or MetaCyc, so a group may be only a fragment of its pathway.

reaction | equation | compartment | EC | gene rule | PMID
Dihydrodipicolinate reductase (NADH) reversible | 2,3-Dihydrodipicolinate + H+ + NADH <-> NAD+ + 2,3,4,5-Tetrahydrodipicolinate | cytosol | 1.3.1.26 | WP_093025165.1 | -
L-2,3,4,5-tetrahydrodipicolinate N2-acetyltransferase | Acetyl-CoA + H2O + 2,3,4,5-Tetrahydrodipicolinate -> CoA + N-Acetyl-L-2-amino-6-oxopimelate | cytosol | 2.3.1.89 | WP_093022686.1 | -
E N-acetyl-L,L-diaminopimelate aminotransferase | L-Glutamate + N-Acetyl-L-2-amino-6-oxopimelate <-> 2-Oxoglutarate + N6-Acetyl-LL-2,6-diaminoheptanedioate | cytosol | 2.6.1.- | WP_093024405.1 | -
N-acetyl-L,L-diaminopimelate deacetylase | H2O + N6-Acetyl-LL-2,6-diaminoheptanedioate <-> LL-2,6-Diaminoheptanedioate + Acetate | cytosol | 3.5.1.47 | - | -

Genes: WP_093024405.1, WP_093025165.1, WP_093022686.1